# Lipid metabolism > glycerolipid biosynthesis > triacylglycerol > acyl-CoA:diacylglycerol acyltransferase activities > cytosolic acyl-CoA:diacylglycerol acyltransferase (DGAT3)

Organism: Magnolia biondii
Source: MapMan bin assignment (PLAZA 5.0)

Genes assigned to this bin (1):
- MBI19_g30285_MAGBIO

Identifier: 5.2.3.1.3
Parent bin: Lipid metabolism > glycerolipid biosynthesis > triacylglycerol > acyl-CoA:diacylglycerol acyltransferase activities
